MapMan bin: Solute transport > carrier-mediated transport > DMT superfamily > solute transporter (NIPA)
Species: Saccharum spontaneum
Database: MapMan bin assignment (PLAZA 5.0)
Identifier: 24.2.1.4
Parent bin: Solute transport > carrier-mediated transport > DMT superfamily

Genes assigned to this bin (34):
- Sspon.05G0000060-2D
- Sspon.07G0007630-1P
- Sspon.07G0007630-2B
- Sspon.03G0039670-2D
- Sspon.03G0039670-1C
- Sspon.08G0001300-1A
- Sspon.04G0011990-1P
- Sspon.04G0011990-4D
- Sspon.05G0000030-1A
- Sspon.07G0004470-4D
- Sspon.05G0000060-1A
- Sspon.07G0007630-1A
- Sspon.08G0001300-4D
- Sspon.08G0001330-2D
- Sspon.05G0017560-1A
- Sspon.08G0001300-3C
- Sspon.05G0017560-2B
- Sspon.07G0004470-1A
- Sspon.04G0011330-1A
- Sspon.07G0007630-2P
- Sspon.07G0030950-2D
- Sspon.08G0001320-1A
- Sspon.08G0001300-2B
- Sspon.07G0004470-2B
- Sspon.07G0004470-3C
- Sspon.04G0011330-3D
- Sspon.05G0017560-3D
- Sspon.07G0030950-1C
- Sspon.07G0031480-2D
- Sspon.04G0011990-2B
- Sspon.04G0011990-2P
- Sspon.07G0031480-1C
- Sspon.07G0007630-3C
- Sspon.04G0011990-1A
